Organism: Vagococcus carniphilus. Proteins placed by automatic annotation (unreviewed entries).

Sub-pathway: (R)-pantoate from 3-methyl-2-oxobutanoate
Step 2 of 2: 2-dehydropantoate 2-reductase (EC 1.1.1.169). Genes: CBF28_03125 (A0A430B871), CBF28_03135 (A0A430B875)
  (R)-pantoate + NADP(+) = 2-dehydropantoate + NADPH + H(+) [RHEA:16233]

Pathway: (R)-pantothenate biosynthesis (cofactor biosynthesis) in Vagococcus carniphilus.
